Thiamine metabolism - Lysinibacillus irui
KEGG pathway liu00730
Organism: Lysinibacillus irui (Prokaryotes > Bacteria > Bacilli > Lysinibacillus)
Projected from a reference pathway through KEGG orthologs, so not all of it need apply to this organism.
Only part of this genome's gene assignments is listed here.
Class: Metabolism > Metabolism of cofactors and vitamins

Thiamine salvage pathway, HMP/HET => TMP (module M00899, complete in this genome):
1. 5-(2-Hydroxyethyl)-4-methylthiazole => 4-Methyl-5-(2-phosphooxyethyl)thiazole. ATP + 5-(2-Hydroxyethyl)-4-methylthiazole <=> ADP + 4-Methyl-5-(2-phosphooxyethyl)thiazole (R04448, EC 2.7.1.50). Catalysed by hydroxyethylthiazole kinase: thiM (OU989_16505).
2. New starting compound: 4-Amino-5-hydroxymethyl-2-methylpyrimidine => 4-Amino-2-methyl-5-(phosphooxymethyl)pyrimidine. ATP + 4-Amino-5-hydroxymethyl-2-methylpyrimidine <=> ADP + 4-Amino-2-methyl-5-(phosphooxymethyl)pyrimidine (R03471, EC 2.7.1.49). Catalysed by hydroxymethylpyrimidine/phosphomethylpyrimidine kinase: thiD (OU989_16510).
3. 4-Amino-2-methyl-5-(phosphooxymethyl)pyrimidine => 4-Amino-5-hydroxymethyl-2-methylpyrimidine diphosphate. ATP + 4-Amino-2-methyl-5-(phosphooxymethyl)pyrimidine <=> ADP + 4-Amino-5-hydroxymethyl-2-methylpyrimidine diphosphate (R04509, EC 2.7.4.7). Catalysed by hydroxymethylpyrimidine/phosphomethylpyrimidine kinase: thiD.
4. 4-Amino-5-hydroxymethyl-2-methylpyrimidine diphosphate + 4-Methyl-5-(2-phosphooxyethyl)thiazole => Thiamin monophosphate. 4-Amino-5-hydroxymethyl-2-methylpyrimidine diphosphate + 4-Methyl-5-(2-phosphooxyethyl)thiazole <=> Diphosphate + Thiamin monophosphate (R03223, EC 2.5.1.3). Catalysed by thiamine-phosphate pyrophosphorylase: thiE (OU989_16515).

Thiamine biosynthesis, archaea, AIR (+ NAD+) => TMP/TPP (module M00896, partly present):
1. Glycine + NAD+ => ADP-5-ethyl-4-methylthiazole-2-carboxylate. Reaction R12026.
2. ADP-5-ethyl-4-methylthiazole-2-carboxylate => 2-(2-Carboxy-4-methylthiazol-5-yl)ethyl phosphate. Reaction R10711.
3. New starting compound: Aminoimidazole ribotide => 4-Amino-2-methyl-5-(phosphooxymethyl)pyrimidine. Aminoimidazole ribotide + S-Adenosyl-L-methionine <=> 4-Amino-2-methyl-5-(phosphooxymethyl)pyrimidine + 5'-Deoxyadenosine + L-Methionine + Formate + CO (R03472, EC 4.1.99.17). Catalysed by phosphomethylpyrimidine synthase: thiC (OU989_00995).
4. 4-Amino-2-methyl-5-(phosphooxymethyl)pyrimidine => 4-Amino-5-hydroxymethyl-2-methylpyrimidine diphosphate. Reaction R04509 (thiD), as in step 3 of module M00899.
5. 4-Amino-5-hydroxymethyl-2-methylpyrimidine diphosphate + 2-(2-Carboxy-4-methylthiazol-5-yl)ethyl phosphate => Thiamin monophosphate. 4-Amino-5-hydroxymethyl-2-methylpyrimidine diphosphate + 2-(2-Carboxy-4-methylthiazol-5-yl)ethyl phosphate <=> Thiamin monophosphate + Diphosphate + CO2 (R10712, EC 2.5.1.3). Catalysed by thiamine-phosphate pyrophosphorylase: thiE.
6. Thiamin monophosphate => Thiamin diphosphate. Reaction R00617.

Further reactions:
  Adenylyl-[sulfur-carrier protein] => Thiocarboxy-[sulfur-carrier protein]. [Enzyme]-S-sulfanylcysteine + Adenylyl-[sulfur-carrier protein] + Reduced acceptor <=> AMP + Thiocarboxy-[sulfur-carrier protein] + [Enzyme]-cysteine + Acceptor (R07461, EC 2.8.1.4). Catalysed by tRNA uracil 4-sulfurtransferase: thiI (OU989_16525).
  Thiamin monophosphate => Thiamine. Thiamin monophosphate + H2O <=> Thiamine + Orthophosphate (R02135, EC 3.1.3.1, 3.1.3.100). Catalysed by alkaline phosphatase: OU989_18215; ribosome biogenesis GTPase / thiamine phosphate phosphatase: rsgA (OU989_04460), rsgA (OU989_20660).
  Thiamine => Thiamin diphosphate. ATP + Thiamine <=> AMP + Thiamin diphosphate (R00619, EC 2.7.6.2). Catalysed by thiamine pyrophosphokinase: OU989_04470.
  Thiamin diphosphate => Thiamin monophosphate. Thiamin diphosphate + H2O <=> Thiamin monophosphate + Orthophosphate (R00615, EC 3.6.1.-). Catalysed by ribosome biogenesis GTPase / thiamine phosphate phosphatase: rsgA.
  Thiamin diphosphate => Thiamin triphosphate. Thiamin diphosphate + ADP <=> Thiamin triphosphate + AMP (R11319, EC 2.7.4.3). Catalysed by adenylate kinase: OU989_21540.
  D-Glyceraldehyde 3-phosphate + Pyruvate => 1-Deoxy-D-xylulose 5-phosphate. Pyruvate + D-Glyceraldehyde 3-phosphate <=> 1-Deoxy-D-xylulose 5-phosphate + CO2 (R05636, EC 2.2.1.7). Catalysed by 1-deoxy-D-xylulose-5-phosphate synthase: dxs (OU989_13850).
  [Enzyme]-cysteine + L-Cysteine => [Enzyme]-S-sulfanylcysteine. [Enzyme]-cysteine + L-Cysteine <=> [Enzyme]-S-sulfanylcysteine + L-Alanine (R07460, EC 2.8.1.7). Catalysed by cysteine desulfurase: OU989_15365, OU989_16530, OU989_17180.

Modules complete in this genome:
  Thiamine salvage pathway, HMP/HET => TMP (M00899)
